# RNA processing > pre-RNA splicing > spliceosome-associated non-snRNP factor activities > splicing factor (SR30/34)

Organism: Glycine max
Source: MapMan bin assignment (MapMan store resource 533)

Genes assigned to this bin (5):
LOC100786491, LOC100789847, LOC100794282, LOC100796900, LOC100800653

Identifier: 16.1.4.1
Parent bin: RNA processing > pre-RNA splicing > spliceosome-associated non-snRNP factor activities
